Pathway: Bacterial invasion of epithelial cells - Chondrus crispus (carragheen)
KEGG pathway ccp05100
Organism: Chondrus crispus (carragheen) (Eukaryotes > Plants > Red algae > Florideophyceae)
Derived from the reference map by orthology, which does not show that the pathway is active here.
Only part of this genome's gene assignments is listed here.
Class: Human Diseases > Infectious disease: bacterial

Genes
CHC_T00000146001: hypothetical protein [K04393]
CHC_T00008543001: Clathrin heavy chain [K04646]
CHC_T00009384001: Clathrin heavy chain [K04646]
